Cocaine addiction - Cavia porcellus (domestic guinea pig)
KEGG pathway cpoc05030
Organism: Cavia porcellus (domestic guinea pig) (Eukaryotes > Animals > Mammals > Rodents)
Derived from the reference map by orthology, which does not show that the pathway is active here.
Class: Human Diseases > Substance dependence

[Interactions and regulation (reference wiring, genes placed by orthology)]
* L-Glutamate activates Grm2/Grm3.
* Grm2/Grm3 activates Gnai1/Gnai2/Gnai3.
* Gnai1/Gnai2/Gnai3 inhibits Adcy5.
* Adcy5 activates 3',5'-Cyclic AMP.
* 3',5'-Cyclic AMP activates Prkacb/Prkaca.
* Dopamine activates Drd1 and Drd2.
* Drd2 activates Gnai1/Gnai2/Gnai3.
* Drd1 activates 100732158 [GNAS]/100732436 [GNAS].
* 100732158 [GNAS]/100732436 [GNAS] activates Adcy5.
* Cocaine (USP) inhibits Slc6a3.
* Prkacb/Prkaca activates Creb1 group (Creb1, Atf2, Atf4, Creb3l2, Creb3l3, Creb3l4, Creb3, Creb3l1, Creb5, Atf6b).
* Creb1 group induces expression of Pdyn and Bdnf.
* Gpsm1 inhibits Gnai1/Gnai2/Gnai3.
* Rgs9 inhibits Gnai1/Gnai2/Gnai3.
* Grin1 group (Grin1, Grin2a, Grin2b, Grin2c, Grin2d, Grin3a, Grin3b) binds Dlg4.
* Cdk5r1 binds Cdk5.
* Cdk5 activates Dlg4 and Ppp1r1b by phosphorylation.
* Ppp1r1b inhibits Prkacb/Prkaca.
* The complex of Jun + Fosb induces expression of Gria2, Nfkb1/Rela and Cdk5.

[Genes]
* Maob (100135573): amine oxidase [flavin-containing] B [K00274; EC 1.4.3.4]
* Maoa (100714848): amine oxidase [flavin-containing] A [K00274; EC 1.4.3.4]
* 100733580: LOW QUALITY PROTEIN: amine oxidase [flavin-containing] A-like [K00274; EC 1.4.3.4]
* Th (100734150): tyrosine 3-monooxygenase [K00501; EC 1.14.16.2]
* Ddc (100135516): aromatic-L-amino-acid decarboxylase [K01593; EC 4.1.1.28, 4.1.1.105]
* Cdk5 (100732840): cyclin-dependent-like kinase 5 [K02090; EC 2.7.11.22]
* Nfkb1 (100730075): nuclear factor NF-kappa-B p105 subunit isoform X1 [K02580]
* Drd1 (100729180): D(1A) dopamine receptor [K04144]
* Drd2 (100732584): D(2) dopamine receptor isoform X1 [K04145]
* Prkacb (100712694): cAMP-dependent protein kinase catalytic subunit beta isoform X1 [K04345; EC 2.7.11.11]
* Prkaca (100735694): cAMP-dependent protein kinase catalytic subunit alpha isoform X1 [K04345; EC 2.7.11.11]
* Bdnf (100730257): brain-derived neurotrophic factor isoform X2 [K04355]
* Atf4 (100732296): cyclic AMP-dependent transcription factor ATF-4 [K04374]
* Jun (100728775): LOW QUALITY PROTEIN: transcription factor AP-1 [K04448]
* Atf2 (100726889): LOW QUALITY PROTEIN: cyclic AMP-dependent transcription factor ATF-2 [K04450]
* Grm2 (100720736): metabotropic glutamate receptor 2 [K04605]
* Grm3 (100731837): metabotropic glutamate receptor 3 [K04606]
* Gnai1 (100135528): guanine nucleotide-binding protein G(i) subunit alpha-1 [K04630]
* Gnai2 (100135529): guanine nucleotide-binding protein G(i) subunit alpha-2 [K04630]
* Gnai3 (100135530): guanine nucleotide-binding protein G(k) subunit alpha [K04630]
* 100732158: guanine nucleotide-binding protein G(s) subunit alpha [K04632]
* 100732436: guanine nucleotide-binding protein G(s) subunit alpha [K04632]
* Rela (100724366): transcription factor p65 isoform X1 [K04735]
* Slc6a3 (100714898): sodium-dependent dopamine transporter [K05036]
* Gria2 (100379153): glutamate receptor 2 isoform X3 [K05198]
* Grin1 (100301989): glutamate receptor ionotropic, NMDA 1 isoform X4 [K05208]
* Grin2a (100727265): glutamate receptor ionotropic, NMDA 2A [K05209]
* Grin2b (100731840): LOW QUALITY PROTEIN: glutamate receptor ionotropic, NMDA 2B [K05210]
* Grin2c (100721967): LOW QUALITY PROTEIN: glutamate receptor ionotropic, NMDA 2C [K05211]
* Grin2d (100731717): glutamate receptor ionotropic, NMDA 2D [K05212]
* Grin3a (100721429): glutamate receptor ionotropic, NMDA 3A isoform X2 [K05213]
* Grin3b (100726052): glutamate receptor ionotropic, NMDA 3B [K05214]
* Creb1 (100727326): cyclic AMP-responsive element-binding protein 1 isoform X2 [K05870]
* Adcy5 (100714732): adenylate cyclase type 5 isoform X1 [K08045; EC 4.6.1.1]
* Slc18a2 (100719098): synaptic vesicular amine transporter [K08155]
* Slc18a1 (100726249): chromaffin granule amine transporter [K08155]
* Fosb (100734694): LOW QUALITY PROTEIN: protein fosB [K09029]
* Creb5 (100719318): cyclic AMP-responsive element-binding protein 5 [K09047]
* Creb3l2 (100713963): cyclic AMP-responsive element-binding protein 3-like protein 2 [K09048]
* Creb3l3 (100728649): cyclic AMP-responsive element-binding protein 3-like protein 3 isoform X5 [K09048]
* Creb3l4 (100729390): cyclic AMP-responsive element-binding protein 3-like protein 4 [K09048]
* Creb3 (100731200): cyclic AMP-responsive element-binding protein 3 [K09048]
* Creb3l1 (100734327): cyclic AMP-responsive element-binding protein 3-like protein 1 [K09048]
* Atf6b (100726957): cyclic AMP-dependent transcription factor ATF-6 beta isoform X1 [K09049]
* Cdk5r1 (100718674): cyclin-dependent kinase 5 activator 1 [K11716]
* Dlg4 (100717910): LOW QUALITY PROTEIN: disks large homolog 4 [K11828]
* Rgs9 (100731440): regulator of G-protein signaling 9 isoform X2 [K13765]
* Ppp1r1b (100726824): protein phosphatase 1 regulatory subunit 1B isoform X1 [K15494]
* Gpsm1 (100712752): G-protein signaling modulator 1 [K15839]
* Pdyn (100135596): proenkephalin-B preproprotein [K15840]
